Organism: Marchantia polymorpha
Source: MapMan bin assignment (PLAZA 5.0)

Genes assigned to this bin (5):
Mapoly0002s0217, Mapoly0031s0145, Mapoly0071s0016, Mapoly0126s0019, Mapoly0173s0011

MapMan bin: Protein homeostasis > protein quality control > Hsp90 chaperone system > chaperone (Hsp90)
Identifier: 19.1.6.1
Parent bin: Protein homeostasis > protein quality control > Hsp90 chaperone system
